A KEGG organism pathway
Organism: Rothia mucilaginosa (Prokaryotes > Bacteria > Actinomycetota > Rothia)
Genes are placed on KEGG's reference pathway by orthology. The organism may not use every step.

Genes
  RMDY18_06410: superfamily I DNA and RNA helicase [K03657; EC 5.6.2.4]
  RMDY18_06430: superfamily I DNA and RNA helicase [K03657; EC 5.6.2.4]
  RMDY18_02680: superfamily I DNA and RNA helicase [K03657; EC 5.6.2.4]
  RMDY18_05640: exonuclease VII, large subunit [K03601; EC 3.1.11.6]
  RMDY18_05630: exonuclease VII small subunit [K03602; EC 3.1.11.6]
  RMDY18_11850: single-stranded DNA-binding protein [K03111]
  RMDY18_19750: single-stranded DNA-binding protein [K03111]
  RMDY18_13320: DNA polymerase III, alpha subunit [K02337; EC 2.7.7.7]
  RMDY18_00020: DNA polymerase sliding clamp subunit [K02338; EC 2.7.7.7]
  RMDY18_17710: DNA polymerase III, gamma/tau subunits [K02343; EC 2.7.7.7]
  RMDY18_10070: DNA polymerase III, delta subunit [K02340; EC 2.7.7.7]
  RMDY18_17380: ATPase involved in DNA replication [K02341; EC 2.7.7.7]
  RMDY18_06390: DNA polymerase III, epsilon subunit [K02342; EC 2.7.7.7]
  RMDY18_15290: NAD-dependent DNA ligase [K01972; EC 6.5.1.2]

Name of this pathway: Mismatch repair - Rothia mucilaginosa
KEGG pathway rmu03430
Class: Genetic Information Processing > Replication and repair

DNA mismatch repair (MMR) is a highly conserved biological pathway that plays a key role in maintaining genomic stability. MMR corrects DNA mismatches generated during DNA replication, thereby preventing mutations from becoming permanent in dividing cells. MMR also suppresses homologous recombination and was recently shown to play a role in DNA damage signaling. Defects in MMR are associated with genome-wide instability, predisposition to certain types of cancer including HNPCC, resistance to certain chemotherapeutic agents, and abnormalities in meiosis and sterility in mammalian systems. The Escherichia coli MMR pathway has been extensively studied and is well characterized. In E. coli, the mismatch-activated MutS-MutL-ATP complex licenses MutH to incise the nearest unmethylated GATC sequence. UvrD and an exonuclease generate a gap. This gap is filled by pol III and DNA ligase. The GATC sites are then methylated by Dam. Several human MMR proteins have been identified based on their homology to E. coli MMR proteins. These include human homologs of MutS and MutL. Although E. coli MutS and MutL proteins are homodimers, human MutS and MutL homologs are heterodimers. The role of hemimethylated dGATC sites as a signal for strand discrimination is not conserved from E. coli to human. Human MMR is presumed to be nick-directed in vivo, and is thought to discriminate daughter and template strands using a strand-specific nick.
